Clusters of the STRING functional association network
Organism: Mesocricetus auratus

Mixed, incl. RFX-like DNA-binding protein, and NACHT domain: Lrrc74a, ENSMAUP00000000836, Rfxank, Rhcg, Rfxap, Nlrc3, Rfx4, LOC101840698, Ankub1, Rnase4, Foxj1, Rfx3, Ang, Lrrc74b, Ciita, Dtx4, Nlrc5, Rnf112, Rnase1, Rfx7, Rfx5, Rfx2, Dtx2, Ppdpf, Lrrc71, Dpp8, Rnh1, Abcb9, Slc16a11, Nlrp10, Rfx8
Mixed, incl. RFX-like DNA-binding protein, and NACHT domain: Lrrc74a, Rfxank, Rfxap, Nlrc3, Rfx4, LOC101840698, Ankub1, Rnase4, Foxj1, Rfx3, Ang, Lrrc74b, Ciita, Dtx4, Nlrc5, Rnase1, Rfx7, Rfx5, Rfx2, Dtx2, Lrrc71, Dpp8, Rnh1, Abcb9, Nlrp10, Rfx8
Mixed, incl. RFX-like DNA-binding protein, and Pancreatic ribonuclease: Lrrc74a, Rfxank, Rfxap, Nlrc3, Rfx4, Rnase4, Foxj1, Rfx3, Ang, Lrrc74b, Ciita, Nlrc5, Rnase1, Rfx7, Rfx5, Rfx2, Dpp8, Rnh1, Abcb9, Nlrp10, Rfx8
RFX-like DNA-binding protein, and Central tolerance induction: Rfxank, Rfxap, Nlrc3, Rfx4, Foxj1, Rfx3, Ciita, Rfx7, Rfx5, Rfx2, Rfx8
RFX5, N-terminal, and Regulation of MHC class I biosynthetic process: Rfxank, Rfxap, Ciita, Rfx7, Rfx5
Pancreatic ribonuclease, and angiogenin-PRI complex: Rnase4, Ang, Lrrc74b, Rnase1, Rnh1, Nlrp10
Mixed, incl. Transepithelial ammonium transport, and Pyruvate transmembrane transport: ENSMAUP00000000836, Rhcg, Rnf112, Ppdpf, Slc16a11
Mixed, incl. In Between Ring fingers, and HECT domain: Herc3, Szt2, Arel1, Dusp21, Nmrk2, Magi3, Otulinl, Ddit4l, Rnf216, Herc4, Ctnnbip1, LOC101823086, Cul9, Ankib1, Ube3c, Mkrn2, Rnf14, Rnf217, Dusp14, Mkrn3, Hectd3, Atcay, Herc3-2, Dusp18, Rnf141, Nfx1, Ube3b
Mixed, incl. Atypical dual specificity phosphatase, subfamily B, and MKRN-like: Herc3, Dusp21, Nmrk2, Magi3, Herc4, Ctnnbip1, Mkrn2, Dusp14, Mkrn3, Atcay, Herc3-2, Dusp18, Rnf141, Nfx1
Mixed, incl. beta-catenin-ICAT complex, and Ribosylnicotinate kinase activity: Herc3, Nmrk2, Magi3, Herc4, Ctnnbip1, Atcay
Atypical dual specificity phosphatase, subfamily B, and MKRN-like: Dusp21, Mkrn2, Dusp14, Mkrn3, Dusp18, Rnf141
Mixed, incl. In Between Ring fingers, and Ubiquitin-protein ligase E3A/B/C-like: Arel1, Otulinl, Ddit4l, Rnf216, LOC101823086, Ankib1, Ube3c, Rnf14, Rnf217, Hectd3, Ube3b
In Between Ring fingers: Otulinl, Rnf216, Ankib1, Rnf14, Rnf217
Serine incorporator (Serinc), and dATP catabolic process: LOC101822541, Serinc5, Samhd1, Serinc4, Dcaf1
Mixed, incl. Ubiquitin specific protease domain, and OTU-like cysteine protease: Gpr52, Otud4, Rnf41, Zfp354a, Gpr180, Usp53, Zmym6, Otud6a, Sacs, Otud6b, Usp7, Usp28, Usp13, Usp20, ENSMAUP00000007946, Otud1, Ubac1, Usp48, Adra2c, Lrrc69, Usp11, Pcsk1, Nuak1, Usp5, Sart3, Zup1, Usp54, Uspl1, Usp42, Josd2, Usp25, Usp9x, Usp43, Usp19, Usp24, Gdpgp1, ENSMAUP00000019020, LOC101830847, Uvssa, Usp40, Usp33, Usp45, Usp50, ENSMAUP00000022314, Usp15, Usp8, Hid1, Rnf123, Usp4
Mixed, incl. Ubiquitin specific protease domain, and OTU-like cysteine protease: Gpr52, Otud4, Rnf41, Zfp354a, Usp53, Zmym6, Otud6a, Sacs, Otud6b, Usp7, Usp28, Usp13, Usp20, ENSMAUP00000007946, Otud1, Ubac1, Usp48, Adra2c, Lrrc69, Usp11, Usp5, Sart3, Zup1, Usp54, Uspl1, Usp42, Josd2, Usp25, Usp43, Usp19, Gdpgp1, ENSMAUP00000019020, Uvssa, Usp40, Usp33, Usp45, Usp50, ENSMAUP00000022314, Usp15, Usp8, Hid1, Rnf123, Usp4
Mixed, incl. Ubiquitin specific protease domain, and Regulation of protein deubiquitination: Otud4, Rnf41, Usp53, Sacs, Usp7, Usp28, Usp13, Usp20, ENSMAUP00000007946, Otud1, Ubac1, Usp48, Adra2c, Lrrc69, Usp11, Usp5, Sart3, Zup1, Usp54, Uspl1, Josd2, Usp25, Usp43, Usp19, Gdpgp1, ENSMAUP00000019020, Uvssa, Usp40, Usp33, Usp45, ENSMAUP00000022314, Usp15, Usp8, Hid1, Rnf123, Usp4
Mixed, incl. Ubiquitin specific protease domain, and Regulation of protein deubiquitination: Otud4, Rnf41, Sacs, Usp7, Usp28, Usp13, Usp20, ENSMAUP00000007946, Otud1, Ubac1, Usp48, Adra2c, Lrrc69, Usp11, Usp5, Sart3, Zup1, Uspl1, Usp25, Usp19, Gdpgp1, ENSMAUP00000019020, Uvssa, Usp40, Usp33, ENSMAUP00000022314, Usp15, Usp8, Hid1, Rnf123, Usp4
Ubiquitin specific protease, conserved site, and Regulation of protein deubiquitination: Otud4, Rnf41, Sacs, Usp7, Usp28, Usp13, ENSMAUP00000007946, Ubac1, Usp48, Usp11, Usp5, Sart3, Usp25, Usp19, ENSMAUP00000019020, Uvssa, Usp40, ENSMAUP00000022314, Usp15, Usp8, Hid1, Rnf123, Usp4
Ubiquitinyl hydrolase, and Ubiquitin carboxyl-terminal hydrolase: Rnf41, Usp7, Usp28, Usp13, Usp48, Usp5, Usp25, ENSMAUP00000019020, Uvssa, Usp40, ENSMAUP00000022314, Usp8, Hid1
Downregulation of ERBB2:ERBB3 signaling, and Ubiquitinyl hydrolase: Rnf41, Usp28, Usp5, ENSMAUP00000022314, Usp8
Mixed, incl. High-temperature-induced dauer-formation protein, and Ubiquitin carboxyl-terminal hydrolase, C-terminal: Usp7, Usp25, Uvssa, Usp40, Hid1
Ubiquitin-like domain, USP-type, and U4/U6 snRNP: ENSMAUP00000007946, Usp11, Sart3, Usp15, Usp4
Domain in ubiquitin-specific proteases., and alpha2-adrenergic receptor activity: Usp20, Adra2c, Uspl1, Gdpgp1, Usp33
Mixed, incl. Josephin-1/2, and Outer hair cell apoptotic process: Usp53, Usp54, Josd2, Usp43, Usp45
Mixed, incl. Domain of unknown function DUF3517, and Response to chlorate: Gpr180, Pcsk1, Nuak1, Usp9x, Usp24, LOC101830847
Mixed, incl. Seven-in-absentia protein, TRAF-like domain, and Siah interacting protein, N terminal: Siah1, Cacybp, Siah2, Sncaip, ENSMAUP00000008932, S100a6, Sncg, Siah3, Snca, Cyhr1, Fastkd1
Zinc finger, SIAH-type, and SGS domain: Siah1, Cacybp, Siah2, Sncaip, Snca
Tropomodulin, and Regulation of protein processing in phagocytic vesicle: Scin, Tmod2, Tmod3, Gsn, Rbm18
Mixed, incl. Protein of unknown function DUF1075, and Terminal nucleotidyltransferase: Fam162b, Ccdc91, Tent5a, Golga5, Usp32
Mixed, incl. RPAP3/R2TP/prefoldin-like complex, and Box C/D snoRNP assembly: Pih1d3, Znhit2, Spag1, LOC101840442, Aar2, Tango6, Wdr92, Uxt, Kiaa1143, Cfap300, Eapp, Pdrg1, Gpn2, Znf606, Polr2m, Cfap298, Pih1d2, Gpn3, Znhit3, Slc7a6os, Ecd, Pih1d1, Gpn1, Rpap3, Tssc4, Ncdn, Rpap1, Uri1, Znhit6, Nufip1, Dnaaf5, Myzap
Mixed, incl. RPAP3/R2TP/prefoldin-like complex, and GPN-loop GTPase: Pih1d3, Spag1, LOC101840442, Tango6, Wdr92, Uxt, Cfap300, Pdrg1, Gpn2, Polr2m, Cfap298, Pih1d2, Gpn3, Znhit3, Slc7a6os, Pih1d1, Gpn1, Rpap3, Rpap1, Uri1, Znhit6, Nufip1, Dnaaf5, Myzap
RPAP3/R2TP/prefoldin-like complex, and PIH1 N-terminal domain: Pih1d3, Spag1, LOC101840442, Wdr92, Uxt, Cfap300, Pdrg1, Cfap298, Pih1d2, Pih1d1, Rpap3, Uri1, Dnaaf5
RPAP3/R2TP/prefoldin-like complex: Wdr92, Uxt, Pdrg1, Pih1d1, Rpap3
Mixed, incl. PIH1 N-terminal domain, and Vacuolar 14 Fab1-binding region: Pih1d3, Spag1, Cfap300, Cfap298, Pih1d2, Dnaaf5
GPN-loop GTPase, and Maintenance of organelle location: Gpn2, Polr2m, Gpn3, Gpn1, Rpap1, Myzap
Mixed, incl. Zinc finger, HIT-type, and Spliceosomal tri-snRNP complex assembly: Znhit2, Aar2, Eapp, Ecd, Tssc4
Mixed, incl. Myozenin, and Splicing factor binding: Ankrd1, Myom2, Myoz3, Rbm20, Myom1, Mypn
BTB/Kelch-associated, and BBSome: Klhl1, Klhl42, Kbtbd6, Bbs7, Bbs9, Rhobtb2, Klhl7, Kbtbd7, Enc1, Klhl2, Ipp, Btbd6, Bbs4, Gan, Slc27a3, Cul3, Arl5a, Bbip1, Fbxl17, Kctd6, Kctd16, Klhl28, Fbxl4, Btbd3, Klhl4, Klhl13, Klhl3, Klhl17, Bbs1, Btbd2, Klhl25, Slc27a2, Kbtbd8, Klhl11, Klhl22, Klhl8, Ttc32, Btbd1, Ttc8, Klhl5, Ankrd16, Slc27a6, Klhl38, Lztfl1, Klhl24, Klhl30, Klhl20, Klhl31, Klhl21, Bbs5, Kctd7, Rhobtb1, Klhl10, Klhl14, Klhl26, Klhl35, Klhl18, Coro7
BTB/Kelch-associated, and BBSome: Klhl1, Klhl42, Kbtbd6, Bbs7, Bbs9, Rhobtb2, Klhl7, Kbtbd7, Enc1, Klhl2, Ipp, Bbs4, Slc27a3, Cul3, Arl5a, Bbip1, Fbxl17, Kctd16, Klhl28, Btbd3, Klhl4, Klhl13, Klhl3, Klhl17, Bbs1, Klhl25, Slc27a2, Kbtbd8, Klhl11, Klhl22, Klhl8, Ttc32, Ttc8, Klhl5, Ankrd16, Slc27a6, Klhl38, Lztfl1, Klhl24, Klhl30, Klhl20, Klhl31, Klhl21, Bbs5, Kctd7, Rhobtb1, Klhl10, Klhl14, Klhl26, Klhl35, Klhl18, Coro7
